Pathway: Glycine, serine and threonine metabolism - Paraburkholderia caledonica
KEGG pathway pcj00260
Organism: Paraburkholderia caledonica (Prokaryotes > Bacteria > Betaproteobacteria > Paraburkholderia)
Derived from the reference map by orthology, which does not show that the pathway is active here.
Only part of this genome's gene assignments is listed here.
Class: Metabolism > Amino acid metabolism

## Betaine degradation, bacteria, betaine => pyruvate (module M00975, complete in this genome)
1. Betaine => N,N-Dimethylglycine. Reaction R13016.
2. N,N-Dimethylglycine => Sarcosine. Reaction R01564 or R01565 or R13028.
3. Sarcosine => Glycine. Sarcosine + H2O + Oxygen <=> Glycine + Formaldehyde + Hydrogen peroxide (R00610, EC 1.5.3.1). Catalysed by sarcosine oxidase, subunit alpha: CUJ87_20255; sarcosine oxidase, subunit delta: CUJ87_20250. Alternatively: Sarcosine + Tetrahydrofolate + Oxygen <=> Glycine + 5,10-Methylenetetrahydrofolate + Hydrogen peroxide (R12967, EC 1.5.3.24). Catalysed by sarcosine oxidase, subunit alpha: CUJ87_20255; sarcosine oxidase, subunit delta: CUJ87_20250.
4. Glycine <=> L-Serine. 5,10-Methylenetetrahydrofolate + Glycine + H2O <=> Tetrahydrofolate + L-Serine (R00945, EC 2.1.2.1). Catalysed by glycine hydroxymethyltransferase: glyA (CUJ87_02450), glyA (CUJ87_20305).
5. L-Serine => Pyruvate. L-Serine <=> Pyruvate + Ammonia (R00220, EC 4.3.1.17, 4.3.1.19). Catalysed by L-serine dehydratase: CUJ87_16860, CUJ87_20235; threonine dehydratase: CUJ87_07625.

## Serine biosynthesis, glycerate-3P => serine (module M00020, complete in this genome)
1. 3-Phospho-D-glycerate <=> 3-Phosphonooxypyruvate. 3-Phospho-D-glycerate + NAD+ <=> 3-Phosphonooxypyruvate + NADH + H+ (R01513, EC 1.1.1.95). Catalysed by D-3-phosphoglycerate dehydrogenase / 2-oxoglutarate reductase: CUJ87_00295, CUJ87_26115.
2. 3-Phosphonooxypyruvate <=> O-Phospho-L-serine. O-Phospho-L-serine + 2-Oxoglutarate <=> 3-Phosphonooxypyruvate + L-Glutamate (R04173, EC 2.6.1.52). Catalysed by phosphoserine aminotransferase: CUJ87_12875.
3. O-Phospho-L-serine => L-Serine. O-Phospho-L-serine + H2O <=> L-Serine + Orthophosphate (R00582, EC 3.1.3.3). Catalysed by phosphoserine phosphatase: serB (CUJ87_07545).

## Glycine cleavage system (module M00621, complete in this genome)
1. Glycine + Lipoylprotein <=> [Protein]-S8-aminomethyldihydrolipoyllysine + CO2 (R03425, EC 1.4.4.2). Catalysed by glycine cleavage system P protein (glycine dehydrogenase): gcvP (CUJ87_16850).
2. [Protein]-S8-aminomethyldihydrolipoyllysine + Tetrahydrofolate <=> Dihydrolipoylprotein + 5,10-Methylenetetrahydrofolate + Ammonia (R04125, EC 2.1.2.10). Catalysed by glycine cleavage system T protein (aminomethyltransferase): gcvT (CUJ87_16840).
3. Dihydrolipoylprotein => Lipoylprotein. Dihydrolipoylprotein + NAD+ <=> Lipoylprotein + NADH + H+ (R03815, EC 1.8.1.4). Catalysed by dihydrolipoyl dehydrogenase: lpdA (CUJ87_05580), lpdA (CUJ87_09650), lpdA (CUJ87_32560).
4. From the substrate of step 2: Glycine + Tetrahydrofolate => Ammonia + 5,10-Methylenetetrahydrofolate. Glycine + Tetrahydrofolate + NAD+ <=> 5,10-Methylenetetrahydrofolate + Ammonia + CO2 + NADH + H+ (R01221, EC 1.4.1.27). Catalysed by glycine cleavage system P protein (glycine dehydrogenase): gcvP; dihydrolipoyl dehydrogenase: lpdA; glycine cleavage system T protein (aminomethyltransferase): gcvT; glycine cleavage system H protein: gcvH (CUJ87_16845).

## Threonine biosynthesis, aspartate => homoserine => threonine (module M00018, partly present)
1. L-Aspartate => 4-Phospho-L-aspartate. ATP + L-Aspartate <=> ADP + 4-Phospho-L-aspartate (R00480, EC 2.7.2.4). Catalysed by aspartate kinase: CUJ87_06005.
2. 4-Phospho-L-aspartate => L-Aspartate 4-semialdehyde. L-Aspartate 4-semialdehyde + Orthophosphate + NADP+ <=> 4-Phospho-L-aspartate + NADPH + H+ (R02291, EC 1.2.1.11). Catalysed by aspartate-semialdehyde dehydrogenase: asd (CUJ87_27145).
3. L-Aspartate 4-semialdehyde <=> L-Homoserine. L-Homoserine + NAD+ <=> L-Aspartate 4-semialdehyde + NADH + H+ (R01773, EC 1.1.1.3). Catalysed by homoserine dehydrogenase: CUJ87_07305. Alternatively: L-Homoserine + NADP+ <=> L-Aspartate 4-semialdehyde + NADPH + H+ (R01775, EC 1.1.1.3). Catalysed by homoserine dehydrogenase: CUJ87_07305.
4. L-Homoserine => O-Phospho-L-homoserine. Reaction R01771.
5. O-Phospho-L-homoserine => L-Threonine. Reaction R01466.

## Further reactions
- Choline => Betaine aldehyde. Choline + Acceptor <=> Betaine aldehyde + Reduced acceptor (R01025, EC 1.1.99.1). Catalysed by choline dehydrogenase: betA (CUJ87_20280).
- Glycine <=> L-2-Amino-3-oxobutanoic acid. Acetyl-CoA + Glycine <=> CoA + L-2-Amino-3-oxobutanoic acid (R00371, EC 2.3.1.29). Catalysed by glycine C-acetyltransferase: CUJ87_27980.
- Glycine <=> Glyoxylate. Glycine + 2-Oxoglutarate <=> Glyoxylate + L-Glutamate (R00372, EC 2.6.1.44). Catalysed by alanine-glyoxylate transaminase / serine-glyoxylate transaminase / serine-pyruvate transaminase: CUJ87_02570, CUJ87_27865.
- L-Threonine => 2-Oxobutanoate. L-Threonine <=> 2-Oxobutanoate + Ammonia (R00996, EC 4.3.1.19). Catalysed by threonine dehydratase: CUJ87_07625.
- L-Serine <=> Hydroxypyruvate. L-Serine + Pyruvate <=> Hydroxypyruvate + L-Alanine (R00585, EC 2.6.1.51). Catalysed by alanine-glyoxylate transaminase / serine-glyoxylate transaminase / serine-pyruvate transaminase: CUJ87_02570, CUJ87_27865.
- L-Serine <=> Glycine. L-Serine + Glyoxylate <=> Hydroxypyruvate + Glycine (R00588, EC 2.6.1.45). Catalysed by alanine-glyoxylate transaminase / serine-glyoxylate transaminase / serine-pyruvate transaminase: CUJ87_02570, CUJ87_27865.
- L-Serine <=> D-Serine (R00589, EC 5.1.1.10). Catalysed by amino-acid racemase: CUJ87_05535.
- D-Serine <=> Pyruvate. D-Serine <=> Pyruvate + Ammonia (R00221, EC 4.3.1.18). Catalysed by D-serine dehydratase: dsdA (CUJ87_25180).
- L-Serine => Phosphatidylserine. CDP-diacylglycerol + L-Serine <=> CMP + Phosphatidylserine (R01800, EC 2.7.8.8). Catalysed by CDP-diacylglycerol---serine O-phosphatidyltransferase: pssA (CUJ87_11425).
- L-Serine => L-Tryptophan. L-Serine + Indoleglycerol phosphate <=> L-Tryptophan + D-Glyceraldehyde 3-phosphate + H2O (R02722, EC 4.2.1.20). Catalysed by tryptophan synthase beta chain: trpB (CUJ87_27125).
- D-Glycerate <=> Hydroxypyruvate. D-Glycerate + NAD+ <=> Hydroxypyruvate + NADH + H+ (R01388, EC 1.1.1.81). Catalysed by glyoxylate/hydroxypyruvate/2-ketogluconate reductase: CUJ87_09030, CUJ87_12520; glyoxylate/hydroxypyruvate reductase: CUJ87_29940.
- D-Glycerate <=> Hydroxypyruvate. D-Glycerate + NADP+ <=> Hydroxypyruvate + NADPH + H+ (R01392, EC 1.1.1.79, 1.1.1.81). Catalysed by glyoxylate/hydroxypyruvate/2-ketogluconate reductase: CUJ87_09030, CUJ87_12520; glyoxylate/hydroxypyruvate reductase: CUJ87_29940.
- D-Glycerate => 2-Phospho-D-glycerate. D-Glycerate + ATP <=> 2-Phospho-D-glycerate + ADP (R08572, EC 2.7.1.165). Catalysed by glycerate 2-kinase: CUJ87_07710; glycerate 2-kinase: CUJ87_32385.
- 2-Phospho-D-glycerate <=> 3-Phospho-D-glycerate (R01518, EC 5.4.2.11). Catalysed by 2,3-bisphosphoglycerate-dependent phosphoglycerate mutase: CUJ87_14500.

## Modules complete in this genome
- Serine biosynthesis, glycerate-3P => serine (M00020)
- Glycine cleavage system (M00621)
- Betaine degradation, bacteria, betaine => pyruvate (M00975)
